EMBL GEMs Thermoanaerobaculum aquaticum MP 01: Nucleotides and nucleic acids
Organism: Thermoanaerobaculum aquaticum MP 01
6 reactions and 5 genes.
The model file names no subsystems; reactions are grouped by the subsystem or pathway that their identifiers have in BiGG, VMH, KEGG or MetaCyc, so a group may be only a fragment of its pathway.

1. 3  nucleotidase  3  AMP (3NUCLE1), EC 3.1.3.6
   H2O + 3'-AMP -> Adenosine + Phosphate  (cytosol)
   Genes: WP_081800158.1

2. 3  nucleotidase  3  UMP (3NUCLE2), EC 3.1.3.6
   H2O + 3'-UMP -> Phosphate + Uridine  (cytosol)
   Genes: WP_081800158.1

3. 3  nucleotidase  3  cMP (3NUCLE3), EC 3.1.3.6
   H2O + 3'-cmp -> Cytidine + Phosphate  (cytosol)
   Genes: WP_081800158.1

4. 3  nucleotidase  guanosine 3  phosphate (3NUCLE4), EC 3.1.3.6
   H2O + 3'-GMP -> Guanosine + Phosphate  (cytosol)
   Genes: WP_081800158.1

5. Phosphoribosylformylglycinamidine synthase (PRFGS_1), EC 6.3.5.3
   ATP + N2-Formyl-N1-(5-phospho-D-ribosyl)glycinamide + L-Glutamine + H2O -> ADP + 2-(Formamido)-N1-(5-phospho-D-ribosyl)acetamidine + L-Glutamate + 2 H+ + Phosphate  (cytosol)
   Genes: WP_038047441.1 and WP_038047442.1 and WP_038047443.1

6. Phosphoribosylaminoimidazole synthetase (PRAIS_1), EC 6.3.3.1
   ATP + 2-(Formamido)-N1-(5-phospho-D-ribosyl)acetamidine -> ADP + 5-amino-1-(5-phospho-D-ribosyl)imidazole + H+ + Phosphate  (cytosol)
   Genes: WP_038047448.1